One subsystem of AGORA2 Acetobacterium wieringae DSM 1911, a genome-scale metabolic model of Acetobacterium wieringae DSM 1911, version 2.01: 13 reactions and 29 genes.

- Acetaldehyde + CoA + NAD+ ⇌ Acetyl-CoA + H+ + NADH in the cytosol. acetaldehyde dehydrogenase (acetylating) (EC 1.2.1.10), encoded by ACWI_RS08345. MetaNetX MNXR353.
- Acetyl-CoA + Carboxybiotin-carboxyl-carrier protein → Holocarboxylase (biotin covalent bound to Lys residue of apoC) + Malonyl-CoA in the cytosol. Acetyl-CoA:carbon-dioxide ligase (ADP-forming) (EC 6.4.1.2), encoded by ACWI_RS14935 and ACWI_RS14940. MetaNetX MNXR48676.
- Acetyl-CoA + CO2 + Reduced ferredoxin ⇌ CoA + Oxidized ferredoxin + H+ + Pyruvate in the cytosol. Pyruvate-flavodoxin oxidoreductase (EC 1.2.7.-) (EC 1.2.7.1), encoded by ACWI_RS13515 or ACWI_RS13530 or ACWI_RS13525 or ACWI_RS04165. MetaNetX MNXR84837.
- D-lactate + NAD+ ⇌ H+ + NADH + Pyruvate in the cytosol. D-Lactate Dehydrogenase (EC 1.1.1.28), no gene assigned. Rhea 16372; KEGG R00704; MetaNetX MNXR101037.
- Acetyl-CoA + phosphate ⇌ Acetyl phosphate + CoA in the cytosol. phosphotransacetylase (EC 2.3.1.8), no gene assigned. MetaNetX MNXR4502.
- Acetate + ATP ⇌ Acetyl phosphate + ADP in the cytosol. acetate kinase (EC 2.7.2.1), encoded by ACWI_RS00145. MetaNetX MNXR390.
- D-Glyceraldehyde + H+ + NADH ⇌ Glycerol + NAD+ in the cytosol. alcohol dehydrogenase (glycerol) (EC 1.1.1.1), encoded by ACWI_RS13050 or ACWI_RS11040 or ACWI_RS08345 or ACWI_RS08570 or ACWI_RS11020 or ACWI_RS07760 or ACWI_RS11370 or ACWI_RS08600 or ACWI_RS04650. MetaNetX MNXR68334.
- L-malate + NADP+ → CO2 + NADPH + Pyruvate in the cytosol. Malic Enzyme (NADP) (EC 1.1.1.40), encoded by ACWI_RS07630 or ACWI_RS00535. Rhea 18256; KEGG R00216; MetaNetX MNXR101443.
- H+ + Oxaloacetate + phosphate ⇌ CO2 + H2O + Phosphoenolpyruvate in the cytosol. phosphoenolpyruvate carboxylase, reversible (EC 4.1.1.31), encoded by ACWI_RS11900. MetaNetX MNXR4381.
- glycerone + Phosphoenolpyruvate → Dihydroxyacetone phosphate + Pyruvate in the cytosol. Dihydroxyacetone phosphotransferase (EC 2.7.1.121), encoded by (ACWI_RS17060 or ACWI_RS02575) or (ACWI_RS02575 or ACWI_RS17060) or (ACWI_RS17070 or ACWI_RS02570) or (ACWI_RS02565 or ACWI_RS17065). MetaNetX MNXR1539.
- Dihydroxyacetone phosphate → methylglyoxal + phosphate in the cytosol. Methylglyoxal Synthase (EC 4.2.3.3), encoded by ACWI_RS12410. Rhea 17940; KEGG R01016; MetaNetX MNXR101551.
- Reduced glutathione + methylglyoxal → (R)-S-lactoylglutathionate(1-) in the cytosol. Lactoylglutathione Lyase (EC 4.4.1.5), encoded by ACWI_RS14845. Rhea 19072; KEGG R02530; MetaNetX MNXR100355.
- H2O + (R)-S-lactoylglutathionate(1-) → Reduced glutathione + H+ + D-lactate in the cytosol. Hydroxyacylglutathione Hydrolase (EC 3.1.2.6), encoded by ACWI_RS10440 or ACWI_RS09475. Rhea 25248; KEGG R01736; MetaNetX MNXR100353.

Genes: ACWI_RS08345, ACWI_RS14935, ACWI_RS14940, ACWI_RS00145, ACWI_RS13050, ACWI_RS11040, ACWI_RS08570, ACWI_RS11020, ACWI_RS07760, ACWI_RS11370, ACWI_RS08600, ACWI_RS04650, ACWI_RS17060, ACWI_RS02575, ACWI_RS17070, ACWI_RS02570, ACWI_RS02565, ACWI_RS17065, ACWI_RS10440, ACWI_RS09475, ACWI_RS14845, ACWI_RS07630, ACWI_RS00535, ACWI_RS12410, ACWI_RS13515, ACWI_RS13530, ACWI_RS13525, ACWI_RS04165, ACWI_RS11900

Subsystem: Pyruvate metabolism